Pathway: Histidine metabolism - Neisseria canis
KEGG pathway nci00340
Organism: Neisseria canis (Prokaryotes > Bacteria > Betaproteobacteria > Neisseria)
Projected from a reference pathway through KEGG orthologs, so not all of it need apply to this organism.
Class: Metabolism > Amino acid metabolism

[Histidine biosynthesis, PRPP => histidine (module M00026, complete in this genome)]
1) 5-Phospho-alpha-D-ribose 1-diphosphate <=> 1-(5-Phospho-D-ribosyl)-ATP. 1-(5-Phospho-D-ribosyl)-ATP + Diphosphate <=> ATP + 5-Phospho-alpha-D-ribose 1-diphosphate (R01071, EC 2.4.2.17). Catalysed by ATP phosphoribosyltransferase: hisG (NCTC10296_02091); ATP phosphoribosyltransferase regulatory subunit: hisZ (NCTC10296_01994).
2) 1-(5-Phospho-D-ribosyl)-ATP => Phosphoribosyl-AMP. 1-(5-Phospho-D-ribosyl)-ATP + H2O <=> Phosphoribosyl-AMP + Diphosphate (R04035, EC 3.6.1.31). Catalysed by phosphoribosyl-ATP pyrophosphohydrolase: hisE (NCTC10296_00203).
3) Phosphoribosyl-AMP => 5-(5-Phospho-D-ribosylaminoformimino)-1-(5-phosphoribosyl)-imidazole-4-carboxamide. Phosphoribosyl-AMP + H2O <=> 5-(5-Phospho-D-ribosylaminoformimino)-1-(5-phosphoribosyl)-imidazole-4-carboxamide (R04037, EC 3.5.4.19). Catalysed by phosphoribosyl-AMP cyclohydrolase: hisI (NCTC10296_00204).
4) 5-(5-Phospho-D-ribosylaminoformimino)-1-(5-phosphoribosyl)-imidazole-4-carboxamide <=> N-(5'-Phospho-D-1'-ribulosylformimino)-5-amino-1-(5''-phospho-D-ribosyl)-4-imidazolecarboxamide (R04640, EC 5.3.1.16). Catalysed by phosphoribosylformimino-5-aminoimidazole carboxamide ribotide isomerase: hisA (NCTC10296_00060).
5) N-(5'-Phospho-D-1'-ribulosylformimino)-5-amino-1-(5''-phospho-D-ribosyl)-4-imidazolecarboxamide => D-erythro-1-(Imidazol-4-yl)glycerol 3-phosphate. N-(5'-Phospho-D-1'-ribulosylformimino)-5-amino-1-(5''-phospho-D-ribosyl)-4-imidazolecarboxamide + L-Glutamine <=> D-erythro-1-(Imidazol-4-yl)glycerol 3-phosphate + 1-(5'-Phosphoribosyl)-5-amino-4-imidazolecarboxamide + L-Glutamate (R04558, EC 4.3.2.10). Catalysed by imidazole glycerol-phosphate synthase subunit HisF: hisF (NCTC10296_00058); imidazole glycerol-phosphate synthase subunit HisH: hisH (NCTC10296_00061).
6) D-erythro-1-(Imidazol-4-yl)glycerol 3-phosphate => 3-(Imidazol-4-yl)-2-oxopropyl phosphate. D-erythro-1-(Imidazol-4-yl)glycerol 3-phosphate <=> 3-(Imidazol-4-yl)-2-oxopropyl phosphate + H2O (R03457, EC 4.2.1.19). Catalysed by imidazoleglycerol-phosphate dehydratase: hisB (NCTC10296_00062).
7) 3-(Imidazol-4-yl)-2-oxopropyl phosphate <=> L-Histidinol phosphate. L-Histidinol phosphate + 2-Oxoglutarate <=> 3-(Imidazol-4-yl)-2-oxopropyl phosphate + L-Glutamate (R03243, EC 2.6.1.9). Catalysed by histidinol-phosphate aminotransferase: hisC (NCTC10296_00063).
8) L-Histidinol phosphate => L-Histidinol. Reaction R03013. No gene is listed for this step.
9) L-Histidinol => L-Histidinal. L-Histidinol + NAD+ <=> L-Histidinal + NADH + H+ (R03012, EC 1.1.1.23). Catalysed by histidinol dehydrogenase: hisD (NCTC10296_02093).
10) L-Histidinal => L-Histidine. L-Histidinal + H2O + NAD+ <=> L-Histidine + NADH + H+ (R01163, EC 1.1.1.23). Catalysed by histidinol dehydrogenase: hisD.

[Further reactions]
* Imidazole-4-acetaldehyde => Imidazole-4-acetate. Imidazole-4-acetaldehyde + NAD+ + H2O <=> Imidazole-4-acetate + NADH + H+ (R04065, EC 1.2.1.3). Catalysed by aldehyde dehydrogenase (NAD+): aldA_1 (NCTC10296_00768), aldA_3 (NCTC10296_01394).

[Modules complete in this genome]
* Histidine biosynthesis, PRPP => histidine (M00026)
